Organism: Arabidopsis thaliana
Source: MapMan bin assignment (Mercator4 X4, Ensembl Plants 39)

Genes assigned to this bin (1):
- CDKC2 (cyclin dependent kinase group C2)

MapMan bin: RNA biosynthesis > RNA polymerase II-dependent transcription > phosphorylation/dephosphorylation > polymerase-II kinase complex (CTDK-I) > CDKC-1/CTK1 catalytic component
Identifier: 15.3.1.1.1
Parent bin: RNA biosynthesis > RNA polymerase II-dependent transcription > phosphorylation/dephosphorylation > polymerase-II kinase complex (CTDK-I)
